One subsystem of AGORA2 Collinsella aerofaciens ERR2230078, a genome-scale metabolic model of Collinsella aerofaciens ERR2230078, version 2.01: 16 reactions and 17 genes.

- Aminoacetaldehyde + Water + Nicotinamide adenine dinucleotide ⇌ Glycine + 2 proton + Nicotinamide adenine dinucleotide - reduced in the cytosol. aldehyde dehydrogenase (aminoacetaldehyde, nad[c]) (EC 1.2.1.3), encoded by ERR2230078.contigs.RAST.CDS.1046 or ERR2230078.contigs.RAST.CDS.1063.
- Acetaldehyde + Coenzyme A + Nicotinamide adenine dinucleotide ⇌ Acetyl-CoA + proton + Nicotinamide adenine dinucleotide - reduced in the cytosol. acetaldehyde dehydrogenase (acetylating) (EC 1.2.1.10), encoded by ERR2230078.contigs.RAST.CDS.1932.
- Acetyl-CoA + Carboxybiotin-carboxyl-carrier protein → Holocarboxylase (biotin covalent bound to Lys residue of apoC) + Malonyl-CoA in the cytosol. Acetyl-CoA:carbon-dioxide ligase (ADP-forming) (EC 6.4.1.2), encoded by ERR2230078.contigs.RAST.CDS.1630 and unknown gene.
- Acetyl-CoA + Carbon dioxide + Reduced ferredoxin ⇌ Coenzyme A + Oxidized ferredoxin + proton + Pyruvate in the cytosol. Pyruvate-flavodoxin oxidoreductase (EC 1.2.7.-) (EC 1.2.7.1), encoded by ERR2230078.contigs.RAST.CDS.449.
- D-lactate + Nicotinamide adenine dinucleotide ⇌ proton + Nicotinamide adenine dinucleotide - reduced + Pyruvate in the cytosol. D-Lactate Dehydrogenase (EC 1.1.1.28), no gene assigned.
- Coenzyme A + Pyruvate → Acetyl-CoA + Formate in the cytosol. pyruvate formate lyase (EC 2.3.1.54), encoded by (ERR2230078.contigs.RAST.CDS.1804 or ERR2230078.contigs.RAST.CDS.1803) or ERR2230078.contigs.RAST.CDS.1797.
- Acetyl-CoA + hydrogenphosphate ⇌ Acetyl phosphate + Coenzyme A in the cytosol. phosphotransacetylase (EC 2.3.1.8), encoded by ERR2230078.contigs.RAST.CDS.594.
- Acetate + ATP ⇌ Acetyl phosphate + ADP in the cytosol. acetate kinase (EC 2.7.2.1), encoded by ERR2230078.contigs.RAST.CDS.593 or ERR2230078.contigs.RAST.CDS.592.
- Acetyl phosphate + Water → Acetate + proton + hydrogenphosphate in the cytosol. acylphosphatase (2) (EC 3.6.1.7), encoded by ERR2230078.contigs.RAST.CDS.513.
- Formate + proton → Carbon dioxide + Hydrogen in the cytosol. Formate-hydrogen lyase (EC 1.2.1.2, 1.12.1.2), no gene assigned.
- D-Glyceraldehyde + proton + Nicotinamide adenine dinucleotide - reduced ⇌ Glycerol + Nicotinamide adenine dinucleotide in the cytosol. alcohol dehydrogenase (glycerol) (EC 1.1.1.1), encoded by ERR2230078.contigs.RAST.CDS.1932 or ERR2230078.contigs.RAST.CDS.1064.
- Water + (R)-S-lactoylglutathionate(1-) → Reduced glutathione + proton + D-lactate in the cytosol. Hydroxyacylglutathione Hydrolase (EC 3.1.2.6), encoded by ERR2230078.contigs.RAST.CDS.1017.
- 2 Ferricytochrome c + L-lactate → 2 Ferrocytochrome C + 2 proton + Pyruvate in the cytosol. L-Lactate dehydrogenase, irreversible, encoded by ERR2230078.contigs.RAST.CDS.562 or ERR2230078.contigs.RAST.CDS.340.
- L-lactate + Ubiquinone-8 → Pyruvate + Ubiquinol-8 in the cytosol. L-Lactate dehydrogenase (ubiquinone) (EC 1.1.2.3), encoded by ERR2230078.contigs.RAST.CDS.340 or ERR2230078.contigs.RAST.CDS.562.
- L-lactate + Menaquinone 8 → Menaquinol 8 + Pyruvate in the cytosol. L-Lactate dehydrogenase (menaquinone) (EC 1.1.2.3), encoded by ERR2230078.contigs.RAST.CDS.340 or ERR2230078.contigs.RAST.CDS.562.
- proton + Oxaloacetate + hydrogenphosphate ⇌ Carbon dioxide + Water + Phosphoenolpyruvate in the cytosol. phosphoenolpyruvate carboxylase, reversible (EC 4.1.1.31), encoded by ERR2230078.contigs.RAST.CDS.896.

Genes: ERR2230078.contigs.RAST.CDS.1046, ERR2230078.contigs.RAST.CDS.1063, ERR2230078.contigs.RAST.CDS.1932, ERR2230078.contigs.RAST.CDS.1630, ERR2230078.contigs.RAST.CDS.593, ERR2230078.contigs.RAST.CDS.592, ERR2230078.contigs.RAST.CDS.513, ERR2230078.contigs.RAST.CDS.1064, ERR2230078.contigs.RAST.CDS.1017, ERR2230078.contigs.RAST.CDS.562, ERR2230078.contigs.RAST.CDS.340, ERR2230078.contigs.RAST.CDS.1804, ERR2230078.contigs.RAST.CDS.1803, ERR2230078.contigs.RAST.CDS.1797, ERR2230078.contigs.RAST.CDS.449, ERR2230078.contigs.RAST.CDS.896, ERR2230078.contigs.RAST.CDS.594

Subsystem: Pyruvate metabolism